Organism: Kyrpidia tusciae DSM 2912. Proteins placed by automatic annotation (unreviewed entries).

Other members. Genes: Btus_1469 (D5WPC3)

Pathway: glycosylphosphatidylinositol-anchor biosynthesis (glycolipid biosynthesis) in Kyrpidia tusciae DSM 2912.
